Riboflavin biosynthesis in Photobacterium malacitanum

Class: Cofactor biosynthesis. Proteins placed by automatic annotation (unreviewed entries).

Sub-pathway: 2-hydroxy-3-oxobutyl phosphate from D-ribulose 5-phosphate
Step 1 of 1: 3,4-dihydroxy-2-butanone-4-phosphate synthase (EC 4.1.99.12). Genes: ribBA (PMAL9190_01013, A0A1Y6MA14)
  D-ribulose 5-phosphate = (2S)-2-hydroxy-3-oxobutyl phosphate + formate + H(+) [RHEA:18457]

Sub-pathway: 5-amino-6-(D-ribitylamino)uracil from GTP
Step 1 of 4: GTP cyclohydrolase II (EC 3.5.4.25). Genes: ribA (PMAL9190_00120, A0A1Y6M799)
  GTP + 4 H2O = 2,5-diamino-6-hydroxy-4-(5-phosphoribosylamino)-pyrimidine + formate + 2 phosphate + 3 H(+) [RHEA:23704]
Step 2 of 4: diaminohydroxyphosphoribosylaminopyrimidine deaminase (EC 3.5.4.26); 5-amino-6-(5-phosphoribosylamino)uracil reductase (EC 1.1.1.193). Genes: ribD_1 (PMAL9190_01015, A0A1Y6MBT1)
  2,5-diamino-6-hydroxy-4-(5-phosphoribosylamino)-pyrimidine + H2O + H(+) = 5-amino-6-(5-phospho-D-ribosylamino)uracil + NH4(+) [RHEA:21868]
  5-amino-6-(5-phospho-D-ribitylamino)uracil + NADP(+) = 5-amino-6-(5-phospho-D-ribosylamino)uracil + NADPH + H(+) [RHEA:17845]

Sub-pathway: riboflavin from 2-hydroxy-3-oxobutyl phosphate and 5-amino-6-(D-ribitylamino)uracil
Step 1 of 2: 6,7-dimethyl-8-ribityllumazine synthase (EC 2.5.1.78). Genes: ribH (PMAL9190_01012, A0A1Y6M9V7)
  (2S)-2-hydroxy-3-oxobutyl phosphate + 5-amino-6-(D-ribitylamino)uracil = 6,7-dimethyl-8-(1-D-ribityl)lumazine + phosphate + 2 H2O + H(+) [RHEA:26152]
